Organism: Eucalyptus grandis
Source: MapMan bin assignment (PLAZA 5.0)

Genes assigned to this bin (1):
- LOC104456636 (tRNA (carboxymethyluridine(34)-5-O)-methyltransferase)

MapMan bin: RNA processing > RNA modification > tRNA methylation > TRM9-TRM112 tRNA uridine-methyltransferase complex > component TRM9
Identifier: 16.5.7.4.1
Parent bin: RNA processing > RNA modification > tRNA methylation > TRM9-TRM112 tRNA uridine-methyltransferase complex
